Organism: Elaeis guineensis
Source: MapMan bin assignment (PLAZA 5.0)

Protease (2):
p5.00_sc00025_p0015, p5.00_sc00184_p0032

Protease (2):
p5.00_sc00041_p0007 p5.00_sc00004_p0433

Protease (4):
p5.00_sc00063_p0049, p5.00_sc00036_p0151, p5.00_sc00008_p0230, p5.00_sc00004_p0433

Protease (2):
p5.00_sc00004_p0433 p5.00_sc00462_p0003

Peptidase (2):
p5.00_sc00017_p0299, p5.00_sc00083_p0085

MapMan bin: Protein homeostasis > ubiquitin-proteasome system > ubiquitin-fold protein deconjugation > SUMO deconjugation
Identifier: 19.2.3.2
Parent bin: Protein homeostasis > ubiquitin-proteasome system > ubiquitin-fold protein deconjugation
Child terms with annotated genes: Protein homeostasis > ubiquitin-proteasome system > ubiquitin-fold protein deconjugation > SUMO deconjugation > protease (ELS) (2); Protein homeostasis > ubiquitin-proteasome system > ubiquitin-fold protein deconjugation > SUMO deconjugation > protease (SPF) (2); Protein homeostasis > ubiquitin-proteasome system > ubiquitin-fold protein deconjugation > SUMO deconjugation > protease (OTS) (4); Protein homeostasis > ubiquitin-proteasome system > ubiquitin-fold protein deconjugation > SUMO deconjugation > protease (FUG) (2); Protein homeostasis > ubiquitin-proteasome system > ubiquitin-fold protein deconjugation > SUMO deconjugation > peptidase (DeSI) (2)
